Organism: Caloranaerobacter azorensis T3-1, genome GCF_010669085.1 (Tissierellia); 7 of 9 orthologous groups of one pathway present.

- SecA, Preprotein translocase subunit SecA (COG0653): G3A45_RS09360 (WP_163235310.1, 911 aa)
- SecE, Preprotein translocase subunit SecE (COG0690): G3A45_RS13570 (WP_250160073.1, 42 aa)
- SecG, Protein translocase subunit SecG (COG1314): G3A45_RS03230 (WP_035163536.1, 76 aa)
- SecY, Preprotein translocase subunit SecY (COG0201): G3A45_RS07375 (WP_163235030.1, 424 aa)
- Srp, Signal recognition particle GTPase Srp/Ffh (COG0541): G3A45_RS02175 (WP_035162841.1, 446 aa)
- FtsY, Signal recognition particle GTPase FtsY (COG0552): G3A45_RS02185 (WP_163234356.1, 349 aa)
- YidC, Membrane protein insertase Oxa1/YidC/SpoIIIJ (COG0706): G3A45_RS11580 (WP_073197717.1, 234 aa)
Not found in this genome: SecB (COG1952), Oxa1 (COG1422)

Pathway or system: Sec pathway.
